AGORA2 Clostridium chauvoei JF4335: Pyrimidine catabolism
Organism: Clostridium chauvoei JF4335
18 reactions and 11 genes.

reaction | equation | compartment | EC | gene rule | PMID
Cytosine Deaminase | cytosine + H2O + H+ => Ammonium + uracil | cytosol | 3.5.4.1 | CCH01_RS10780 | -
Dihydrouracil Dehydrogenase (NADP) | 5,6-dihydrouracil + NADP+ <=> H+ + NADPH + uracil | cytosol | 1.3.1.2 | CCH01_RS07510 | -
Pyrimidine-Nucleoside Phosphorylase (Uracil) | phosphate + Uridine <=> alpha-D-Ribose 1-phosphate + uracil | cytosol | 2.4.2.2, 2.4.2.3 | CCH01_RS07135 | -
pyrimidine nucleoside phosphorylase cytosine | cytosine + alpha-D-Ribose 1-phosphate <=> Cytidine + phosphate | cytosol | 2.4.2.2 | CCH01_RS07135 | -
Cytidine Deaminase | Cytidine + H2O + H+ => Ammonium + Uridine | cytosol | 3.5.4.5 | CCH01_RS04650 | -
DCMP Deaminase | dCMP + H2O + H+ <=> dUMP + Ammonium | cytosol | 3.5.4.12 | CCH01_RS11335 | -
5-Nucleotidase (dUMP) | dUMP + H2O => Deoxyuridine + phosphate | cytosol | 3.1.3.5, 3.1.3.89 | CCH01_RS03200 or CCH01_RS09040 or CCH01_RS08220 | -
Dihydropyrimidinase (5, 6-Dihydrouracil) | 5,6-dihydrouracil + H2O => N-carbamoyl-beta-alaninate + H+ | cytosol | 3.5.2.2 | CCH01_RS07550 | -
Dihydropyrimidinase (Dihydrothymine) | 5,6-dihydrothymine + H2O => 3-Ureidoisobutyrate + H+ | cytosol | 3.5.2.2 | CCH01_RS07550 | -
Dihydrothymin Dehydrogenase (NADP) | 5,6-dihydrothymine + NADP+ <=> H+ + NADPH + Thymine | cytosol | 1.3.1.2 | CCH01_RS07510 | -
DUTP Diphosphatase | dUTP + H2O => dUMP + H+ + Diphosphate | cytosol | 3.6.1.-, 3.6.1.23, 3.6.1.9 | CCH01_RS03940 | -
5-Methylcytosine aminohydrolase | 5-Methylcytosine + H2O + H+ => Ammonium + Thymine | cytosol | 3.5.4.1 | CCH01_RS10780 | -
5-Nucleotidase (dCMP) | dCMP + H2O => Deoxycytidine + phosphate | cytosol | 3.1.3.5, 3.1.3.89 | CCH01_RS08220 or CCH01_RS09040 or CCH01_RS03200 | -
Deoxycytidine Deaminase | Deoxycytidine + H2O + H+ => Deoxyuridine + Ammonium | cytosol | 3.5.4.5 | CCH01_RS04650 | -
5-Nucleotidase (CMP) | CMP + H2O => Cytidine + phosphate | cytosol | 3.1.3.5, 3.1.3.91 | CCH01_RS03200 or CCH01_RS08220 or CCH01_RS09040 | -
5-Nucleotidase (dTMP) | dTMP + H2O => phosphate + Thymidine | cytosol | 3.1.3.35, 3.1.3.5, 3.1.3.89 | CCH01_RS09040 or CCH01_RS08220 or CCH01_RS03200 | -
P1,P4-Bis(5-nucleosyl)-tetraphosphate nucleotidohydrolase | H2O + P1,P4-Bis(5-uridyl) tetraphosphate; UppppU <=> 2 H+ + UMP + UTP | cytosol | 3.6.1.17 | CCH01_RS04610 | -
5-Nucleotidase (UMP) | H2O + UMP => phosphate + Uridine | cytosol | 3.1.3.5 | CCH01_RS03200 or CCH01_RS09040 or CCH01_RS08220 | -